Organism: Rattus norvegicus (translated from human by orthology)
Evidence: text mining, prediction, high-throughput screens or automatic expansion of pathway diagrams; not curated as such by hand

Text-mined or predicted regulation:
1. Transcription factors without a cited paper, each regulates transcription of [this gene product]: A0A8I5ZMQ8, Ets1, Fos, Foxa1, Tfap2c [PAZAR, DoRothEA confidence D]; A6HTZ6, Suz12 [ENCODE-proximal]

Target: Fbxl8
Identifier: D3ZYT9